Methionine biosynthesis in Desulfurobacterium thermolithotrophum DSM 11699

Genome GCF_000191045.1 (Aquificota); 5 of 10 orthologous groups present.

- ThrA, Homoserine dehydrogenase (COG0460; EC 1.1.1.3): DESTER_RS00520 (WP_013637722.1, 427 aa)
- MetE, Methionine synthase II (cobalamin-independent) (COG0620; EC 2.1.1.14): DESTER_RS01295 (WP_013637869.1, 721 aa)
- MetH1, Methionine synthase I (cobalamin-dependent), methyltransferase domain (COG0646; EC 2.1.1.13): DESTER_RS05940 (WP_013638746.1, 844 aa)
- MetH2, Methionine synthase I, cobalamin-binding domain (COG1410; EC 2.1.1.13): DESTER_RS05940 (WP_013638746.1, 844 aa)
- MetK2, Archaeal S-adenosylmethionine synthetase (COG1812; EC 2.5.1.6): DESTER_RS04130 (WP_013638398.1, 398 aa)
Not found in this genome: MetA (COG1897), MetC (COG0626), MET2 (COG2021), MET17 (COG2873), MetK (COG0192)
